One subsystem of EMBL GEMs Rhizobium oryzae B4P, a genome-scale metabolic model of Rhizobium oryzae B4P: 3 reactions and 5 genes.
The model file names no subsystems; reactions are grouped by the subsystem or pathway that their identifiers have in BiGG, VMH, KEGG or MetaCyc, so a group may be only a fragment of its pathway.

1. Glycolate oxidase, EC 1.1.3.15
   Glycolate + O2 -> Glyoxylate + Hydrogen peroxide  (cytosol)
   Genes: WP_085422430.1 and WP_085422431.1 and WP_085422432.1

2. Glyoxylate oxidase
   Glyoxylate + H2O + NAD+ -> 2 H+ + NADH + Oxalate  (cytosol)
   Genes: WP_085425129.1

3. Glycine oxidase, EC 1.4.3.19, 1.4.3.3
   Glycine + H2O + O2 -> Glyoxylate + Hydrogen peroxide + Ammonium  (cytosol)
   Genes: WP_085421660.1

Genes: WP_085425129.1, WP_085422430.1, WP_085422431.1, WP_085422432.1, WP_085421660.1

Subsystem: Glyoxylate and dicarboxylate metabolism